Chloroalkane and chloroalkene degradation - Streptomyces albidicamelliae
KEGG pathway sabd00625
Organism: Streptomyces albidicamelliae (Prokaryotes > Bacteria > Actinomycetota > Streptomyces)
Projected from a reference pathway through KEGG orthologs, so not all of it need apply to this organism.
Only part of this genome's gene assignments is listed here.
Class: Metabolism > Xenobiotics biodegradation and metabolism

Reactions:
* 1,2-Dichloroethane => 2-Chloroethanol. 1,2-Dichloroethane + H2O <=> 2-Chloroethanol + Hydrochloric acid (R05284, EC 3.8.1.5). Catalysed by haloalkane dehalogenase: N8I86_35785.
* 2-Chloroethanol => Chloroacetaldehyde. 2-Chloroethanol + 2 Ferricytochrome c <=> Chloroacetaldehyde + 2 Ferrocytochrome c + 2 H+ (R05285, EC 1.1.2.8). Catalysed by alcohol dehydrogenase (cytochrome c): N8I86_37515.
* Chloroacetaldehyde => Chloroacetic acid. Chloroacetaldehyde + NAD+ + H2O <=> Chloroacetic acid + NADH + H+ (R05286, EC 1.2.1.3). Catalysed by aldehyde dehydrogenase (NAD+): N8I86_04610, N8I86_18310.
* trans-1,3-Dichloropropene => trans-3-Chloro-2-propene-1-ol. trans-1,3-Dichloropropene + H2O <=> trans-3-Chloro-2-propene-1-ol + Hydrochloric acid (R05367, EC 3.8.1.5). Catalysed by haloalkane dehalogenase: N8I86_35785.
* trans-3-Chloroallyl aldehyde => trans-3-Chloroacrylic acid. trans-3-Chloroallyl aldehyde + H2O <=> trans-3-Chloroacrylic acid + 2 H+ (R05237, EC 1.2.1.3). Catalysed by aldehyde dehydrogenase (NAD+): N8I86_04610, N8I86_18310.
* cis-1,3-Dichloropropene => cis-3-Chloro-2-propene-1-ol. cis-1,3-Dichloropropene + H2O <=> cis-3-Chloro-2-propene-1-ol + Hydrochloric acid (R05368, EC 3.8.1.5). Catalysed by haloalkane dehalogenase: N8I86_35785.
* cis-3-Chloroallyl aldehyde => cis-3-Chloroacrylic acid. cis-3-Chloroallyl aldehyde + H2O <=> cis-3-Chloroacrylic acid + 2 H+ (R05238, EC 1.2.1.3). Catalysed by aldehyde dehydrogenase (NAD+): N8I86_04610, N8I86_18310.
